Organism: Vaccinium macrocarpon
Source: MapMan bin assignment (PLAZA 5.0)

Ferrochelatase (3):
vmacro00157, vmacro12730, vmacro12731

Oxygenase (3):
vmacro20559, vmacro21554, vmacro23103

Phytochromobilin synthase (2):
vmacro04006, vmacro04007

MapMan bin: Coenzyme metabolism > tetrapyrrol biosynthesis > heme biosynthesis and modification
Identifier: 7.12.5
Parent bin: Coenzyme metabolism > tetrapyrrol biosynthesis
Child terms with annotated genes: Coenzyme metabolism > tetrapyrrol biosynthesis > heme biosynthesis and modification > ferrochelatase (3); Coenzyme metabolism > tetrapyrrol biosynthesis > heme biosynthesis and modification > heme oxygenase (3); Coenzyme metabolism > tetrapyrrol biosynthesis > heme biosynthesis and modification > phytochromobilin synthase (2)
